Gluconeogenesis in Dyadobacter psychrotolerans

Class: Carbohydrate biosynthesis. Proteins placed by automatic annotation (unreviewed entries).

Member: glucose-6-phosphate isomerase (EC 5.3.1.9). Genes: pgi (E0F88_06415, A0A4R5DYE8)
  alpha-D-glucose 6-phosphate = beta-D-fructose 6-phosphate [RHEA:11816]
Member: triose-phosphate isomerase (EC 5.3.1.1). Genes: tpiA (E0F88_18545, A0A4R5DKG4)
  D-glyceraldehyde 3-phosphate = dihydroxyacetone phosphate [RHEA:18585]
